Organism: Corynebacterium stationis. Proteins placed by automatic annotation (unreviewed entries).

Sub-pathway: UMP from uracil
Step 1 of 1: uracil phosphoribosyltransferase (EC 2.4.2.9). Genes: upp (AYJ05_00825, A0A177ID54)
  UMP + diphosphate = 5-phospho-alpha-D-ribose 1-diphosphate + uracil [RHEA:13017]

Pathway: UMP biosynthesis via salvage pathway (pyrimidine metabolism) in Corynebacterium stationis.
